Acyl-CoA synthetase pathway

Organism: Asparagus officinalis
Source: Plant Reactome R-AOF-1119623

Inferred computationally, by protein orthology, from the curated rice pathway; names of forms and residue numbers follow that pathway's proteins.

Part of: Fatty acid and lipid metabolism

Steps:

Step 1. a fatty acid+coenzyme A+ATP->a fatty acyl CoA+diphosphate+AMP
Equation: a fatty acid + CoA-SH + ATP => FACoA + PPi + AMP
Compartment: cytosol
Catalysed by: Long-chain-fatty-acid--CoA ligase., long-chain fatty acid-CoA ligase activity (EC 6.2.1.3)
Where:
  a fatty acid = fatty acid
  CoA-SH = coenzyme A(4-)
  FACoA = fatty acyl-CoA(4-)
  Long-chain-fatty-acid--CoA ligase. = any of LOC109823746, LOC109843489

Genes (2): LOC109823746, LOC109843489